Target: GPR155
Organism: Homo sapiens
Evidence: text mining, prediction, high-throughput screens or automatic expansion of pathway diagrams; not curated as such by hand
Identifier: Q7Z3F1
Protein name: Lysosomal cholesterol signaling protein

Text-mined or predicted regulation:
- Transcription factors without a cited paper, each regulates transcription of GPR155: CBX2 [ReMap, DoRothEA confidence D]; CEBPA, CTCF, EGR1, ETS1, TFAP2C, TP53, ZNF263 [PAZAR, DoRothEA confidence D]; EP300 [ENCODE-distal]